Benzoxazinoid biosynthesis in Serratia proteamaculans (strain 568)
Subsystem of Path2Models BMID000000140805, a genome-scale metabolic model of Serratia proteamaculans (strain 568). It holds 1 reaction and 3 genes.
The model assigns no subsystems; reactions are grouped by the KEGG pathway of their KEGG reaction, so a group may be only a fragment of its pathway. Arrows are two-way because the pipeline did not curate directions.

- indole + D-glyceraldehyde 3-phosphate ⇌ (1S,2R)-1-C-(indol-3-yl)glycerol 3-phosphate(2-) in the intracellular. (1S,2R)-1-C-(indol-3-yl)glycerol 3-phosphate D-glyceraldehyde-3-phosphate-lyase (EC 4.1.2.8, 4.2.1.20), encoded by Spro_2672 or MetaCyc_GI55_2730_MONOMER or MetaCyc_GI55_2731_MONOMER. KEGG R02340.

Genes: Spro_2672, MetaCyc_GI55_2730_MONOMER, MetaCyc_GI55_2731_MONOMER